KBase model GCF_000967425.1: Lysine degradation
Organism: Pseudorhizobium banfieldiae
5 reactions and 6 genes.
The model file names no subsystems; reactions are grouped by the subsystem or pathway that their identifiers have in BiGG, VMH, KEGG or MetaCyc, so a group may be only a fragment of its pathway.

reaction | equation | compartment | EC | gene rule | PMID
rxn02916_c0: 6-Amino-2-oxohexanoate cyclation | 2-Oxo-6-aminocaproate → H2O + H+ + delta1-Piperideine-2-carboxylate | cytosol | - | - | -
rxn00321_c0: L-Lysine 2,3-aminomutase | L-Lysine ⇌ L-beta-Lysine | cytosol | 5.4.3.2 | NT26_RS14810 | -
rxn00868_c0: Butanoyl-CoA:(acceptor) 2,3-oxidoreductase | NADH + H+ + Crotonyl-CoA → NAD + Butyryl-CoA | cytosol | 1.3.1.44, 1.3.8.1 | NT26_RS00815 and NT26_RS03475 and NT26_RS19005 | -
rxn01630_c0: 5-Aminopentanamide amidohydrolase | H2O + 5-Aminopentanamide → NH3 + 5-Aminopentanoate | cytosol | 3.5.1.30 | NT26_RS14420 | -
rxn01662_c0: N6-(L-1,3-Dicarboxypropyl)-L-lysine:NAD+ oxidoreductase | H2O + NAD + Saccharopine ⇌ NADH + L-Glutamate + H+ + 2-Aminoadipate 6-semialdehyde | cytosol | 1.5.1.9 | NT26_RS00750 | -

Genes: NT26_RS14810, NT26_RS00815, NT26_RS03475, NT26_RS19005, NT26_RS14420, NT26_RS00750